A KEGG organism pathway
Organism: Polynucleobacter tropicus (Prokaryotes > Bacteria > Betaproteobacteria > Polynucleobacter)
The steps and any description are KEGG's general ones. This genome's genes are matched to them by orthology.

[Reaction sequence 1]
1) 5-Phospho-alpha-D-ribose 1-diphosphate + L-Glutamine => 5-Phosphoribosylamine. 5-Phosphoribosylamine + Diphosphate + L-Glutamate <=> L-Glutamine + 5-Phospho-alpha-D-ribose 1-diphosphate + H2O (R01072, EC 2.4.2.14). Catalysed by amidophosphoribosyltransferase: DCO17_06070.
2) 5-Phosphoribosylamine => 5'-Phosphoribosylglycinamide. ATP + 5-Phosphoribosylamine + Glycine <=> ADP + Orthophosphate + 5'-Phosphoribosylglycinamide (R04144, EC 6.3.4.13). Catalysed by phosphoribosylamine---glycine ligase: DCO17_03700.
3) 5'-Phosphoribosylglycinamide => 5'-Phosphoribosyl-N-formylglycinamide. 10-Formyltetrahydrofolate + 5'-Phosphoribosylglycinamide <=> Tetrahydrofolate + 5'-Phosphoribosyl-N-formylglycinamide (R04325, EC 2.1.2.2). Catalysed by phosphoribosylglycinamide formyltransferase 1: DCO17_08705.
4) 5'-Phosphoribosyl-N-formylglycinamide => 2-(Formamido)-N1-(5'-phosphoribosyl)acetamidine. ATP + 5'-Phosphoribosyl-N-formylglycinamide + L-Glutamine + H2O <=> ADP + Orthophosphate + 2-(Formamido)-N1-(5'-phosphoribosyl)acetamidine + L-Glutamate (R04463, EC 6.3.5.3). Catalysed by phosphoribosylformylglycinamidine synthase: DCO17_05370.
5) 2-(Formamido)-N1-(5'-phosphoribosyl)acetamidine => Aminoimidazole ribotide. ATP + 2-(Formamido)-N1-(5'-phosphoribosyl)acetamidine <=> ADP + Orthophosphate + Aminoimidazole ribotide (R04208, EC 6.3.3.1). Catalysed by phosphoribosylformylglycinamidine cyclo-ligase: DCO17_08810.
6) Aminoimidazole ribotide => 5-Carboxyamino-1-(5-phospho-D-ribosyl)imidazole. ATP + Aminoimidazole ribotide + HCO3- <=> ADP + Orthophosphate + 5-Carboxyamino-1-(5-phospho-D-ribosyl)imidazole (R07404, EC 6.3.4.18). Catalysed by 5-(carboxyamino)imidazole ribonucleotide synthase: DCO17_09050.
7) 5-Carboxyamino-1-(5-phospho-D-ribosyl)imidazole <=> 1-(5-Phospho-D-ribosyl)-5-amino-4-imidazolecarboxylate (R07405, EC 5.4.99.18). Catalysed by 5-(carboxyamino)imidazole ribonucleotide mutase: purE (DCO17_09055).
8) 1-(5-Phospho-D-ribosyl)-5-amino-4-imidazolecarboxylate <=> 1-(5'-Phosphoribosyl)-5-amino-4-(N-succinocarboxamide)-imidazole. ATP + 1-(5-Phospho-D-ribosyl)-5-amino-4-imidazolecarboxylate + L-Aspartate <=> ADP + Orthophosphate + 1-(5'-Phosphoribosyl)-5-amino-4-(N-succinocarboxamide)-imidazole (R04591, EC 6.3.2.6). Catalysed by phosphoribosylaminoimidazole-succinocarboxamide synthase: DCO17_09060.
9) 1-(5'-Phosphoribosyl)-5-amino-4-(N-succinocarboxamide)-imidazole <=> 1-(5'-Phosphoribosyl)-5-amino-4-imidazolecarboxamide. 1-(5'-Phosphoribosyl)-5-amino-4-(N-succinocarboxamide)-imidazole <=> Fumarate + 1-(5'-Phosphoribosyl)-5-amino-4-imidazolecarboxamide (R04559, EC 4.3.2.2). Catalysed by adenylosuccinate lyase: DCO17_08975.
10) 1-(5'-Phosphoribosyl)-5-amino-4-imidazolecarboxamide => 1-(5'-Phosphoribosyl)-5-formamido-4-imidazolecarboxamide. 10-Formyltetrahydrofolate + 1-(5'-Phosphoribosyl)-5-amino-4-imidazolecarboxamide <=> Tetrahydrofolate + 1-(5'-Phosphoribosyl)-5-formamido-4-imidazolecarboxamide (R04560, EC 2.1.2.3). Catalysed by phosphoribosylaminoimidazolecarboxamide formyltransferase / IMP cyclohydrolase: purH (DCO17_09335).
11) 1-(5'-Phosphoribosyl)-5-formamido-4-imidazolecarboxamide <=> IMP. IMP + H2O <=> 1-(5'-Phosphoribosyl)-5-formamido-4-imidazolecarboxamide (R01127, EC 3.5.4.10). Catalysed by phosphoribosylaminoimidazolecarboxamide formyltransferase / IMP cyclohydrolase: purH.

[Reaction sequence 2]
1) IMP => Xanthosine 5'-phosphate. IMP + NAD+ + H2O <=> Xanthosine 5'-phosphate + NADH + H+ (R01130, EC 1.1.1.205). Catalysed by IMP dehydrogenase: DCO17_07440.
2) Xanthosine 5'-phosphate => GMP. ATP + Xanthosine 5'-phosphate + Ammonia <=> AMP + Diphosphate + GMP (R01230, EC 6.3.5.2). Catalysed by GMP synthase (glutamine-hydrolysing): DCO17_07435. Alternatively: ATP + Xanthosine 5'-phosphate + L-Glutamine + H2O <=> AMP + Diphosphate + GMP + L-Glutamate (R01231, EC 6.3.5.2). Catalysed by GMP synthase (glutamine-hydrolysing): DCO17_07435.
3) GMP <=> GDP. ATP + GMP <=> ADP + GDP (R00332, EC 2.7.4.8). Catalysed by guanylate kinase: DCO17_04625.
4) GDP <=> GTP. ATP + GDP <=> ADP + GTP (R00330, EC 2.7.4.6). Catalysed by nucleoside-diphosphate kinase: DCO17_06535.

[Reaction sequence 3]
1) IMP => N6-(1,2-Dicarboxyethyl)-AMP. GTP + IMP + L-Aspartate <=> GDP + Orthophosphate + N6-(1,2-Dicarboxyethyl)-AMP (R01135, EC 6.3.4.4). Catalysed by adenylosuccinate synthase: DCO17_06475.
2) N6-(1,2-Dicarboxyethyl)-AMP => AMP. N6-(1,2-Dicarboxyethyl)-AMP <=> Fumarate + AMP (R01083, EC 4.3.2.2). Catalysed by adenylosuccinate lyase: DCO17_08975.
3) AMP <=> ADP. ATP + AMP <=> 2 ADP (R00127, EC 2.7.4.3). Catalysed by adenylate kinase: DCO17_01460.
4) ADP <=> ATP. ATP + NDP <=> ADP + Nucleoside triphosphate (R00331, EC 2.7.4.6). Catalysed by nucleoside-diphosphate kinase: DCO17_06535.

[Reaction sequence 4]
1) ADP => dADP. dADP + Thioredoxin disulfide + H2O <=> Thioredoxin + ADP (R02017, EC 1.17.4.1). Catalysed by ribonucleoside-diphosphate reductase alpha chain: DCO17_01060, DCO17_07940; ribonucleoside-diphosphate reductase beta chain: DCO17_01065.
2) dADP <=> dATP. ATP + dADP <=> ADP + dATP (R01137, EC 2.7.4.6). Catalysed by nucleoside-diphosphate kinase: DCO17_06535.
3) New starting compound: GDP => dGDP. dGDP + Thioredoxin disulfide + H2O <=> GDP + Thioredoxin (R02019, EC 1.17.4.1). Catalysed by ribonucleoside-diphosphate reductase alpha chain: DCO17_01060, DCO17_07940; ribonucleoside-diphosphate reductase beta chain: DCO17_01065.
4) dGDP <=> dGTP. ATP + dGDP <=> ADP + dGTP (R01857, EC 2.7.4.6). Catalysed by nucleoside-diphosphate kinase: DCO17_06535.
5) New starting compound: CDP => dCDP. dCDP + Thioredoxin disulfide + H2O <=> Thioredoxin + CDP (R02024, EC 1.17.4.1). Catalysed by ribonucleoside-diphosphate reductase alpha chain: DCO17_01060, DCO17_07940; ribonucleoside-diphosphate reductase beta chain: DCO17_01065.
6) dCDP => dCTP. ATP + dCDP <=> ADP + dCTP (R02326, EC 2.7.4.6). Catalysed by nucleoside-diphosphate kinase: DCO17_06535.
7) New starting compound: UDP => dUDP. dUDP + Thioredoxin disulfide + H2O <=> Thioredoxin + UDP (R02018, EC 1.17.4.1). Catalysed by ribonucleoside-diphosphate reductase alpha chain: DCO17_01060, DCO17_07940; ribonucleoside-diphosphate reductase beta chain: DCO17_01065.
8) dUDP => dUTP. ATP + dUDP <=> ADP + dUTP (R02331, EC 2.7.4.6). Catalysed by nucleoside-diphosphate kinase: DCO17_06535.

[Reaction sequence 5 (genes listed for only part of it)]
1) AMP => IMP. Reaction R00181. No gene is listed for this step.
2) IMP => Inosine. IMP + H2O <=> Inosine + Orthophosphate (R01126, EC 3.1.3.5). Catalysed by 5'-nucleotidase: DCO17_09460; 5'/3'-nucleotidase: DCO17_06565.
3) From the substrate of step 1: AMP => Adenosine. AMP + H2O <=> Adenosine + Orthophosphate (R00183, EC 3.1.3.5). Catalysed by 5'-nucleotidase: DCO17_09460; 5'/3'-nucleotidase: DCO17_06565.
4) Adenosine => Inosine. Adenosine + H2O <=> Inosine + Ammonia (R01560, EC 3.5.4.4). Catalysed by adenosine deaminase: DCO17_08390; purine-nucleoside/S-methyl-5'-thioadenosine phosphorylase / adenosine deaminase: pgeF (DCO17_05465).
5) Inosine <=> Hypoxanthine. Inosine + Orthophosphate <=> Hypoxanthine + alpha-D-Ribose 1-phosphate (R01863, EC 2.4.2.1). Catalysed by purine-nucleoside/S-methyl-5'-thioadenosine phosphorylase / adenosine deaminase: pgeF; purine/pyrimidine-nucleoside phosphorylase: DCO17_08765.
6) Hypoxanthine => Xanthine. Reaction R01768 or R01769. No gene is listed for this step.
7) Xanthine => Urate. Reaction R02103 or R02107. No gene is listed for this step.

[Reaction sequence 6 (genes listed for only part of it)]
1) GMP => Guanosine. GMP + H2O <=> Guanosine + Orthophosphate (R01227, EC 3.1.3.5). Catalysed by 5'-nucleotidase: DCO17_09460; 5'/3'-nucleotidase: DCO17_06565.
2) Guanosine <=> Guanine. Guanosine + Orthophosphate <=> Guanine + alpha-D-Ribose 1-phosphate (R02147, EC 2.4.2.1). Catalysed by purine-nucleoside/S-methyl-5'-thioadenosine phosphorylase / adenosine deaminase: pgeF; purine/pyrimidine-nucleoside phosphorylase: DCO17_08765.
3) Guanine => Xanthine. Reaction R01676. No gene is listed for this step.
4) Xanthine => Urate. Reaction R02103 or R02107. No gene is listed for this step.

[Further reactions]
  D-Ribose 5-phosphate => 5-Phospho-alpha-D-ribose 1-diphosphate. ATP + D-Ribose 5-phosphate <=> AMP + 5-Phospho-alpha-D-ribose 1-diphosphate (R01049, EC 2.7.6.1). Catalysed by ribose-phosphate pyrophosphokinase: DCO17_09560.
  dAMP <=> dADP. ATP + dAMP <=> ADP + dADP (R01547, EC 2.7.4.3). Catalysed by adenylate kinase: DCO17_01460.
  dAMP <=> Deoxyadenosine. dAMP + H2O <=> Deoxyadenosine + Orthophosphate (R02088, EC 3.1.3.5). Catalysed by 5'-nucleotidase: DCO17_09460; 5'/3'-nucleotidase: DCO17_06565.
  Deoxyadenosine => Deoxyinosine. Deoxyadenosine + H2O <=> Deoxyinosine + Ammonia (R02556, EC 3.5.4.4). Catalysed by adenosine deaminase: DCO17_08390.
  Adenosine <=> AMP. ATP + Adenosine <=> ADP + AMP (R00185, EC 2.7.1.20). Catalysed by adenosine kinase: DCO17_01075.
  Adenosine <=> Adenine. Adenosine + Orthophosphate <=> Adenine + alpha-D-Ribose 1-phosphate (R01561, EC 2.4.2.1). Catalysed by purine-nucleoside/S-methyl-5'-thioadenosine phosphorylase / adenosine deaminase: pgeF; purine/pyrimidine-nucleoside phosphorylase: DCO17_08765.
  Xanthosine 5'-phosphate => Xanthosine. Xanthosine 5'-phosphate + H2O <=> Xanthosine + Orthophosphate (R02719, EC 3.1.3.5). Catalysed by 5'-nucleotidase: DCO17_09460; 5'/3'-nucleotidase: DCO17_06565.
  Xanthosine <=> Xanthine. Xanthosine + Orthophosphate <=> Xanthine + alpha-D-Ribose 1-phosphate (R02297, EC 2.4.2.1). Catalysed by purine/pyrimidine-nucleoside phosphorylase: DCO17_08765.
  Oxamate => Oxalate + Ammonia. Oxamate + H2O <=> Oxalate + Ammonia (R11617, EC 3.5.1.126). Catalysed by oxamate amidohydrolase: ggt (DCO17_09190).
  P1,P4-Bis(5'-adenosyl)tetraphosphate => ADP. P1,P4-Bis(5'-adenosyl)tetraphosphate + H2O <=> 2 ADP (R00125, EC 3.6.1.41). Catalysed by bis(5'-nucleosyl)-tetraphosphatase (symmetrical): DCO17_01240.
  dGTP => dGMP. dGTP + H2O <=> dGMP + Diphosphate (R01855, EC 3.6.1.-). Catalysed by XTP/dITP diphosphohydrolase: rdgB (DCO17_04610).
  dGMP <=> Deoxyguanosine. dGMP + H2O <=> Deoxyguanosine + Orthophosphate (R01968, EC 3.1.3.5). Catalysed by 5'-nucleotidase: DCO17_09460; 5'/3'-nucleotidase: DCO17_06565.
  dGMP <=> dGDP. ATP + dGMP <=> ADP + dGDP (R02090, EC 2.7.4.8). Catalysed by guanylate kinase: DCO17_04625.
  N6-Succino-2-amino-2'-deoxyadenylate => dZMP. N6-Succino-2-amino-2'-deoxyadenylate <=> dZMP + Fumarate (R12851, EC 4.3.2.2). Catalysed by adenylosuccinate lyase: DCO17_08975.
  dZMP => dZDP. dZMP + ATP <=> dZDP + ADP (R12852, EC 2.7.4.8). Catalysed by guanylate kinase: DCO17_04625.
  dZDP => dZTP. dZDP + ATP <=> dZTP + ADP (R12853, EC 2.7.4.6). Catalysed by nucleoside-diphosphate kinase: DCO17_06535.
  GTP => Guanosine 3'-diphosphate 5'-triphosphate. ATP + GTP <=> AMP + Guanosine 3'-diphosphate 5'-triphosphate (R00429, EC 2.7.6.5). Catalysed by GTP pyrophosphokinase: DCO17_05900; GTP diphosphokinase / guanosine-3',5'-bis(diphosphate) 3'-diphosphatase: DCO17_06690, DCO17_04635.
  Guanosine 3'-diphosphate 5'-triphosphate <=> Guanosine 3',5'-bis(diphosphate). Guanosine 3'-diphosphate 5'-triphosphate + H2O <=> Guanosine 3',5'-bis(diphosphate) + Orthophosphate (R03409, EC 3.6.1.11, 3.6.1.40). Catalysed by exopolyphosphatase / guanosine-5'-triphosphate,3'-diphosphate pyrophosphatase: DCO17_08230.
  Guanosine 3',5'-bis(diphosphate) <=> GDP. Guanosine 3',5'-bis(diphosphate) + H2O <=> GDP + Diphosphate (R00336, EC 3.1.7.2). Catalysed by GTP diphosphokinase / guanosine-3',5'-bis(diphosphate) 3'-diphosphatase: DCO17_06690, DCO17_04635.
  IDP <=> ITP. ATP + IDP <=> ADP + ITP (R00722, EC 2.7.4.6). Catalysed by nucleoside-diphosphate kinase: DCO17_06535.
  ITP => IMP. ITP + H2O <=> IMP + Diphosphate (R00720, EC 3.6.1.66). Catalysed by XTP/dITP diphosphohydrolase: rdgB.
  ADP-ribose => D-Ribose 5-phosphate. ADP-ribose + H2O <=> AMP + D-Ribose 5-phosphate (R01054, EC 3.6.1.13, 3.6.1.-). Catalysed by ADP-ribose diphosphatase: DCO17_04835.
  alpha-D-Ribose 1-phosphate <=> D-Ribose 5-phosphate (R01057, EC 5.4.2.2). Catalysed by phosphomannomutase / phosphoglucomutase: DCO17_04560.
  XTP => Xanthosine 5'-phosphate. XTP + H2O <=> Xanthosine 5'-phosphate + Diphosphate (R02720, EC 3.6.1.66). Catalysed by XTP/dITP diphosphohydrolase: rdgB.
  dIDP <=> dITP. ATP + dIDP <=> ADP + dITP (R03530, EC 2.7.4.6). Catalysed by nucleoside-diphosphate kinase: DCO17_06535.
  dITP => 2'-Deoxyinosine 5'-phosphate. dITP + H2O <=> 2'-Deoxyinosine 5'-phosphate + Diphosphate (R03531, EC 3.6.1.66). Catalysed by XTP/dITP diphosphohydrolase: rdgB.
  3'-AMP => Adenosine. 3'-AMP + H2O <=> Adenosine + Orthophosphate (R01562, EC 3.1.3.6). Catalysed by 5'/3'-nucleotidase: DCO17_06565.
  Guanosine 3'-phosphate => Guanosine. Guanosine 3'-phosphate + H2O <=> Guanosine + Orthophosphate (R02148, EC 3.1.3.6). Catalysed by 5'/3'-nucleotidase: DCO17_06565.
  Sulfate => Adenylyl sulfate. ATP + Sulfate <=> Diphosphate + Adenylyl sulfate (R00529, EC 2.7.7.4). Catalysed by sulfate adenylyltransferase subunit 1: DCO17_07705; sulfate adenylyltransferase subunit 2: DCO17_07700.

The pathway described above: Purine metabolism - Polynucleobacter tropicus
KEGG pathway ptrp00230
Class: Metabolism > Nucleotide metabolism

[Modules complete in this genome]
  De novo purine biosynthesis, PRPP + glutamine => IMP (M00048)
  Adenine ribonucleotide biosynthesis, IMP => ADP,ATP (M00049)
  Guanine ribonucleotide biosynthesis, IMP => GDP,GTP (M00050)
  Deoxyribonucleotide biosynthesis, ADP/GDP/CDP/UDP => dATP/dGTP/dCTP/dUTP (M00053)
  PRPP biosynthesis, ribose-5P => PRPP (M00005)
